Purine metabolism in Krasilnikoviella flava DSM 21481
Subsystem of EMBL GEMs Krasilnikoviella flava DSM 21481, a genome-scale metabolic model of Krasilnikoviella flava DSM 21481. It holds 3 reactions and 1 gene.
The model file names no subsystems; reactions are grouped by the subsystem or pathway that their identifiers have in BiGG, VMH, KEGG or MetaCyc, so a group may be only a fragment of its pathway.

1. Allantoin transport in via proton symport
   Allantoin [extracellular space] + H+ [extracellular space] <=> Allantoin [cytosol] + H+ [cytosol]

2. Deoxyguanosine kinase, EC 2.7.1.113, 2.7.1.145, 2.7.1.74
   ATP + Deoxyguanosine => ADP + DGMP + H+  (cytosol)

3. Nucleoside diphosphate kinase  ATPIDP, EC 2.7.4.6
   ATP + IDP => ADP + ITP  (cytosol)
   Genes: WP_079576161.1